EMBL GEMs Bacillus tuaregi Marseille P2489: Methionine Metabolism
Organism: Bacillus tuaregi Marseille P2489
19 reactions and 13 genes.
The model file names no subsystems; reactions are grouped by the subsystem or pathway that their identifiers have in BiGG, VMH, KEGG or MetaCyc, so a group may be only a fragment of its pathway.

1. S-adenosylhomocysteine nucleosidase, EC 3.2.2.9
   S-Adenosyl-L-homocysteine + H2O => Adenine + S-Ribosyl-L-homocysteine  (cytosol)
   Genes: WP_071395848.1

2. S-ribosylhomocysteine cleavage enzyme, EC 4.4.1.21
   S-Ribosyl-L-homocysteine => 4,5-dihydroxy-2,3-pentanedione + L-Homocysteine  (cytosol)
   Genes: WP_071396998.1

3. 4,5-dihydroxy-2,3-pentanedione cyclization (spontaneous)
   4,5-dihydroxy-2,3-pentanedione => H2O + 4-hydroxy-5-methyl-3(2H)-furanone  (cytosol)
   Genes: none (spontaneous)

4. Methionine synthase, EC 2.1.1.13
   5-Methyltetrahydrofolate + L-Homocysteine => H+ + L-Methionine + 5,6,7,8-Tetrahydrofolate  (cytosol)
   Genes: WP_071394213.1 or WP_071395215.1

5. Methionine adenosyltransferase, EC 2.5.1.6
   ATP + H2O + L-Methionine => S-Adenosyl-L-methionine + Phosphate + Diphosphate  (cytosol)
   Genes: WP_071393778.1

6. Methionine g lyase, EC 4.4.1.11
   H2O + L-Methionine => 2-Oxobutanoate + Ammonium + Methanethiol  (cytosol)
   Genes: WP_071395169.1

7. Methionine oxidation (spontaneous)
   Hydrogen peroxide + L-Methionine => H2O + L-Methionine Sulfoxide  (cytosol)
   Genes: none (spontaneous)

8. L-methionine-S-oxide reductase, EC 1.8.4.14
   L-Methionine Sulfoxide + Reduced thioredoxin => H2O + L-Methionine + Oxidized thioredoxin  (cytosol)
   Genes: WP_071394144.1

9. METS, EC 2.1.1.13
   5-Methyltetrahydrofolate + L-Homocysteine => L-Methionine + 5,6,7,8-Tetrahydrofolate  (cytosol)
   Genes: WP_071395215.1

10. Homoserine O trans acetylase, EC 2.3.1.31
   Acetyl-CoA + L-Homoserine <=> CoA + O Acetyl L homoserine  (cytosol)
   Genes: WP_071393652.1 or WP_071396863.1

11. O acetylhomoserine  thiol  lyase, EC 2.5.1.49
   Hydrogen sulfide + O Acetyl L homoserine => Acetate + H+ + L-Homocysteine  (cytosol)
   Genes: WP_071393652.1 or WP_071396166.1

12. Metb1, EC 2.5.1.48
   L-Cysteine + O Acetyl L homoserine => Acetate + L-Cystathionine + H+  (cytosol)
   Genes: WP_071396166.1

13. Cystathionine g lyase, EC 4.4.1.1
   L-Cystathionine + H2O => 2-Oxobutanoate + L-Cysteine + Ammonium  (cytosol)
   Genes: WP_071396166.1

14. O-succinylhomoserine lyase (L-cysteine), EC 2.5.1.48
   L-Cysteine + O-Succinyl-L-homoserine => L-Cystathionine + H+ + Succinate  (cytosol)
   Genes: WP_071393652.1 or WP_071396166.1

15. Cystathionine b-lyase, EC 4.4.1.8
   L-Cystathionine + H2O => L-Homocysteine + Ammonium + Pyruvate  (cytosol)
   Genes: WP_071394028.1 or WP_071395212.1

16. Homoserine O-succinyltransferase, EC 2.3.1.46
   L-Homoserine + Succinyl-CoA => CoA + O-Succinyl-L-homoserine  (cytosol)
   Genes: WP_071396863.1

17. O succinylhomoserine lyase  H2S, EC 2.5.1.-, 2.5.1.48
   Hydrogen sulfide + O-Succinyl-L-homoserine => L-Homocysteine + Succinate  (cytosol)
   Genes: WP_071395211.1

18. O-succinylhomoserine lyase (H2S), EC 2.5.1.48
   Hydrogen sulfide + O-Succinyl-L-homoserine => H+ + L-Homocysteine + Succinate  (cytosol)
   Genes: WP_071393652.1 or WP_071396166.1

19. O succinylhomoserine lyase  elimination   reversible, EC 4.2.99.9
   H2O + O-Succinyl-L-homoserine => 2-Oxobutanoate + H+ + Ammonium + Succinate  (cytosol)
   Genes: WP_071395211.1 or WP_071396166.1